AGORA2 Paeniclostridium sordellii R32462: Urea cycle
Organism: Paeniclostridium sordellii R32462
4 reactions and 3 genes.
Reactions are grouped by the subsystem they have in other AGORA2 strains.

- L-arginine + H2O → Ornithine + Urea in the cytoplasm. Arginase (EC 3.5.3.1), encoded by Paeniclostridium_sordellii_R32462__.RAST.CDS.2195.
- Carbamoyl phosphate + Ornithine ⇌ L-citrulline + H+ + phosphate in the cytoplasm. ornithine carbamoyltransferase (EC 2.1.3.3), encoded by Paeniclostridium_sordellii_R32462__.RAST.CDS.1898.
- L-Glutamate 5-semialdehyde → 1-Pyrroline-5-carboxylate + H2O + H+ in the cytoplasm. L-Glutamate 5-Semialdehyde Dehydratase (Spontaneous), no gene assigned.
- S-Adenosylmethioninamine + Putrescine → 5-Methylthioadenosine + H+ + Spermidine in the cytoplasm. Spermidine Synthase (EC 2.5.1.16), encoded by Paeniclostridium_sordellii_R32462__.RAST.CDS.1889.